Pathway: Bacterial chemotaxis - Xanthomonas indica
KEGG pathway xin02030
Organism: Xanthomonas indica (Prokaryotes > Bacteria > other Gammaproteobacteria > Xanthomonas)
The steps and any description are KEGG's general ones. This genome's genes are matched to them by orthology.
Only part of this genome's gene assignments is listed here.
Class: Cellular Processes > Cell motility

Interactions and regulation (reference wiring, genes placed by orthology):
- cheD activates Q7W82_02405 [mcp] group (Q7W82_02405 [mcp], Q7W82_03240 [mcp], Q7W82_06595 [mcp], Q7W82_10050 [mcp], Q7W82_10630 [mcp], Q7W82_12655 [mcp], Q7W82_12680 [mcp], Q7W82_12735 [mcp], Q7W82_18900 [mcp]).
- Q7W82_02405 [mcp] group activates Q7W82_12775 [cheA].
- The complex of fliN + fliM + fliG acts indirectly on motB/motD.

Genes:
- fliG (Q7W82_12875): flagellar motor switch protein FliG [K02410]
- fliM (Q7W82_12845): flagellar motor switch protein FliM [K02416]
- fliN (Q7W82_12840): flagellar motor switch protein FliN [K02417]
- motB (Q7W82_05430): chemotaxis protein MotB [K02557]
- motD (Q7W82_12765): chemotaxis protein MotB [K02557]
- Q7W82_02405: methyl-accepting chemotaxis protein [K03406]
- Q7W82_03240: methyl-accepting chemotaxis protein [K03406]
- Q7W82_06595: methyl-accepting chemotaxis protein [K03406]
- Q7W82_10050: methyl-accepting chemotaxis protein [K03406]
- Q7W82_10630: methyl-accepting chemotaxis protein [K03406]
- Q7W82_12655: methyl-accepting chemotaxis protein [K03406]
- Q7W82_12680: methyl-accepting chemotaxis protein [K03406]
- Q7W82_12735: methyl-accepting chemotaxis protein [K03406]
- Q7W82_18900: methyl-accepting chemotaxis protein [K03406]
- Q7W82_12775: chemotaxis protein CheA [K03407; EC 2.7.13.3]
- cheD (Q7W82_12640): chemotaxis protein CheD [K03411; EC 3.5.1.44]
